Organism: Erigeron canadensis
Source: MapMan bin assignment (PLAZA 5.0)

Genes assigned to this bin (7):
ECA236G4976, ECA240G2799, ECA240G3261, ECA246G0061, ECA247G3031, ECA247G3119, ECA248G3397

MapMan bin: Solute transport > carrier-mediated transport > CPA superfamily > CPA-1 family > proton:cation antiporter (NHX)
Identifier: 24.2.8.1.1
Parent bin: Solute transport > carrier-mediated transport > CPA superfamily > CPA-1 family
